Glutamate metabolism in Glycomyces harbinensis CGMCC 4 3516
Subsystem of EMBL GEMs Glycomyces harbinensis CGMCC 4 3516, a genome-scale metabolic model of Glycomyces harbinensis CGMCC 4 3516. It holds 4 reactions and 5 genes.
The model file names no subsystems; reactions are grouped by the subsystem or pathway that their identifiers have in BiGG, VMH, KEGG or MetaCyc, so a group may be only a fragment of its pathway.

1. Glutamine synthetase, EC 6.3.1.2
   ATP + L-Glutamate + Ammonium -> ADP + L-Glutamine + H+ + Phosphate  (cytosol)
   Genes: WP_091040189.1

2. Glutaminase, EC 6.3.5.5
   L-Glutamine + H2O -> L-Glutamate + Ammonium  (cytosol)
   Genes: WP_091027640.1

3. Glutamate dehydrogenase  NAD, EC 1.4.1.4
   L-Glutamate + H2O + Nicotinamide adenine dinucleotide -> 2-Oxoglutarate + H+ + Nicotinamide adenine dinucleotide - reduced + Ammonium  (cytosol)
   Genes: WP_091029173.1

4. Glutamate synthase (NADPH), EC 1.4.1.13
   2-Oxoglutarate + L-Glutamine + H+ + Nicotinamide adenine dinucleotide phosphate - reduced -> 2 L-Glutamate + Nicotinamide adenine dinucleotide phosphate  (cytosol)
   Genes: WP_091039579.1 and WP_091039580.1

Genes: WP_091040189.1, WP_091029173.1, WP_091027640.1, WP_091039579.1, WP_091039580.1